Organism: Beta vulgaris
Source: MapMan bin assignment (PLAZA 5.0)

Genes assigned to this bin (1):
- EL10Ac7g15911

MapMan bin: Photosynthesis > photophosphorylation > photosystem II > photosynthetic acclimation > regulatory phosphorylation > phosphatase (PBCP)
Identifier: 1.1.1.5.1.4
Parent bin: Photosynthesis > photophosphorylation > photosystem II > photosynthetic acclimation > regulatory phosphorylation
